L-phenylalanine biosynthesis in Pollutimonas harenae

Class: Amino-acid biosynthesis. Proteins placed by automatic annotation (unreviewed entries).

Sub-pathway: phenylpyruvate from prephenate
Step 1 of 1: prephenate dehydratase (EC 4.2.1.51); chorismate mutase (EC 5.4.99.5). Genes: pheA (H0A62_08810, A0A853H0Z2)
  prephenate + H(+) = 3-phenylpyruvate + CO2 + H2O [RHEA:21648]
  chorismate = prephenate [RHEA:13897]
